Pathway: Methane metabolism - Planococcus shixiaomingii
KEGG pathway pshx00680
Organism: Planococcus shixiaomingii (Prokaryotes > Bacteria > Bacilli > Planococcus)
Projected from a reference pathway through KEGG orthologs, so not all of it need apply to this organism.
Only part of this genome's gene assignments is listed here.
Class: Metabolism > Energy metabolism

Formaldehyde assimilation, ribulose monophosphate pathway (module M00345, complete in this genome):
1) D-Ribulose 5-phosphate + Formaldehyde <=> D-arabino-Hex-3-ulose 6-phosphate (R05338, EC 4.1.2.43). Catalysed by 3-hexulose-6-phosphate synthase: hxlA (QWY21_12120).
2) D-arabino-Hex-3-ulose 6-phosphate <=> D-Fructose 6-phosphate (R05339, EC 5.3.1.27). Catalysed by 6-phospho-3-hexuloisomerase: hxlB (QWY21_12125).
3) D-Fructose 6-phosphate => D-Fructose 1,6-bisphosphate. ATP + D-Fructose 6-phosphate <=> ADP + D-Fructose 1,6-bisphosphate (R00756, EC 2.7.1.11). Catalysed by 6-phosphofructokinase 1: pfkA (QWY21_07410).
4) D-Fructose 1,6-bisphosphate <=> D-Glyceraldehyde 3-phosphate. D-Fructose 1,6-bisphosphate <=> Glycerone phosphate + D-Glyceraldehyde 3-phosphate (R01068, EC 4.1.2.13). Catalysed by fructose-bisphosphate aldolase, class I: QWY21_04205; fructose-bisphosphate aldolase, class II: QWY21_15660.

Serine biosynthesis, glycerate-3P => serine (module M00020, partly present):
1) 3-Phospho-D-glycerate => 3-Phosphonooxypyruvate. 3-Phospho-D-glycerate + NAD+ <=> 3-Phosphonooxypyruvate + NADH + H+ (R01513, EC 1.1.1.95). Catalysed by D-3-phosphoglycerate dehydrogenase / 2-oxoglutarate reductase: serA (QWY21_16570).
2) 3-Phosphonooxypyruvate => O-Phospho-L-serine. Reaction R04173.
3) O-Phospho-L-serine => L-Serine. O-Phospho-L-serine + H2O <=> L-Serine + Orthophosphate (R00582, EC 3.1.3.3). Catalysed by phosphoserine phosphatase: QWY21_16565.

Further reactions:
- Glycine => L-Serine. 5,10-Methylenetetrahydrofolate + Glycine + H2O <=> Tetrahydrofolate + L-Serine (R00945, EC 2.1.2.1). Catalysed by glycine hydroxymethyltransferase: glyA (QWY21_15595).
- 2-Phospho-D-glycerate <=> Phosphoenolpyruvate. 2-Phospho-D-glycerate <=> Phosphoenolpyruvate + H2O (R00658, EC 4.2.1.11). Catalysed by enolase 1/2/3: eno (QWY21_06235).
- Acetate <=> Acetyl-CoA. ATP + Acetate + CoA <=> AMP + Diphosphate + Acetyl-CoA (R00235, EC 6.2.1.1). Catalysed by acetyl-CoA synthetase: acsA (QWY21_07170), QWY21_07235.
- D-Fructose 1,6-bisphosphate => D-Fructose 6-phosphate. D-Fructose 1,6-bisphosphate + H2O <=> D-Fructose 6-phosphate + Orthophosphate (R00762, EC 3.1.3.11). Catalysed by fructose-1,6-bisphosphatase II: glpX (QWY21_15645); fructose-1,6-bisphosphatase III: QWY21_09725.
- L-Serine => 5,10-Methylenetetrahydromethanopterin. L-Serine + 5,6,7,8-Tetrahydromethanopterin <=> 5,10-Methylenetetrahydromethanopterin + Glycine + H2O (R09099, EC 2.1.2.1). Catalysed by glycine hydroxymethyltransferase: glyA.
- 2-Phospho-D-glycerate <=> 3-Phospho-D-glycerate (R01518, EC 5.4.2.11, 5.4.2.12). Catalysed by 2,3-bisphosphoglycerate-dependent phosphoglycerate mutase: QWY21_01115, QWY21_16715; 2,3-bisphosphoglycerate-independent phosphoglycerate mutase: gpmI (QWY21_06230).
- Formate => CO2. Formate + NAD+ <=> H+ + CO2 + NADH (R00519, EC 1.17.1.9). Catalysed by formate dehydrogenase major subunit: fdhF (QWY21_17880).
- Formaldehyde => Formate. Formaldehyde + NAD+ + H2O <=> Formate + NADH + H+ (R00604, EC 1.2.1.46). Catalysed by glutathione-independent formaldehyde dehydrogenase: fdhA (QWY21_19305).
- S-(Hydroxymethyl)glutathione => S-Formylglutathione. S-(Hydroxymethyl)glutathione + NAD+ <=> S-Formylglutathione + NADH + H+ (R06983, EC 1.1.1.284). Catalysed by S-(hydroxymethyl)glutathione dehydrogenase / alcohol dehydrogenase: QWY21_16085, QWY21_17450.

Modules complete in this genome:
- Formaldehyde assimilation, ribulose monophosphate pathway (M00345)
